# Notch signaling pathway - Chelonus insularis
KEGG pathway cins04330
Organism: Chelonus insularis (Eukaryotes > Animals > Insects > Hymenoptera)
Genes are placed on KEGG's reference pathway by orthology. The organism may not use every step.
Class: Environmental Information Processing > Signal transduction

Interactions and regulation (reference wiring, genes placed by orthology)
- Key: -> activation, -| inhibition, => induced expression, =| repressed expression, --- binding, -+- dissociation, ..> indirect effect, -/- lost interaction, ... state change.
- fng -> N (inhibition)
- N -> dx
- N is linked to Su(H) via Notch intracellular domain
- Su(H) --- Bx42
- Su(H) => Hey
- Delta -> N
- Ser -> N (inhibition)
- Tace -> N
- numb -| N
- the complex of aph-1 + Psn + pen-2 -> N
- nej/KAT2A -> Su(H)
- dsh -| N
- spen -| Su(H)
- the complex of HDAC1 + CtBP -| Su(H)
- the complex of HDAC1 + gro/118069012 [GRO]/118069721 [GRO] -| Su(H)
- the complex of HDAC1 + 118074568 [CIR] -| Su(H)

Genes
- Delta (118072201): neurogenic locus protein delta [K06051]
- Ser (118064952): protein jagged-1 [K06052]
- fng (118064376): fringe glycosyltransferase isoform X1 [K05948; EC 2.4.1.222]
- N (118072498): neurogenic locus Notch protein isoform X1 [K02599]
- Su(H) (118072379): suppressor of hairless protein [K06053]
- Hey (118065931): hairy/enhancer-of-split related with YRPW motif protein 1-like [K09091]
- dsh (118073575): segment polarity protein dishevelled homolog DVL-3 isoform X1 [K02353]
- numb (118066546): protein numb isoform X1 [K06057]
- dx (118075048): protein deltex [K06058; EC 2.3.2.27]
- Tace (118073841): ADAM 17-like protease [K06059; EC 3.4.24.86]
- Psn (118066623): presenilin-1 [K04505; EC 3.4.23.-]
- pen-2 (118068655): gamma-secretase subunit pen-2 [K06170]
- aph-1 (118073184): gamma-secretase subunit Aph-1 [K06172]
- nej (118069303): CREB-binding protein-like isoform X1 [K04498; EC 2.3.1.48]
- KAT2A (118069958): histone acetyltransferase KAT2A [K06062; EC 2.3.1.48]
- Bx42 (118065824): puff-specific protein Bx42 [K06063]
- CtBP (118074730): C-terminal-binding protein isoform X1 [K04496; EC 1.1.1.428]
- 118069012: protein groucho-like [K04497]
- 118069721: protein groucho-like isoform X1 [K04497]
- gro (118071331): protein groucho isoform X1 [K04497]
- 118074568: corepressor interacting with RBPJ 1 [K06066]
- spen (118074112): protein split ends-like isoform X1 [K25100]
- HDAC1 (118074509): histone deacetylase HDAC1 [K06067; EC 3.5.1.98]
